Organism: Tessaracoccus oleiagri. Proteins placed by automatic annotation (unreviewed entries).

Sub-pathway: CoA from (R)-pantothenate
Step 1 of 5: pantothenate kinase (EC 2.7.1.33). Genes: coaA (SAMN04488242_1367, A0A1G9JPI1)
  (R)-pantothenate + ATP = (R)-4'-phosphopantothenate + ADP + H(+) [RHEA:16373]
Step 3 of 5: phosphopantothenoylcysteine decarboxylase (EC 4.1.1.36); phosphopantothenate--cysteine ligase (CTP) (EC 6.3.2.5). Genes: coaBC (SAMN04488242_1980, A0A1G9L3A1)
  N-[(R)-4-phosphopantothenoyl]-L-cysteine + H(+) = (R)-4'-phosphopantetheine + CO2 [RHEA:16793]
  (R)-4'-phosphopantothenate + L-cysteine + CTP = N-[(R)-4-phosphopantothenoyl]-L-cysteine + CMP + diphosphate + H(+) [RHEA:19397]
Step 4 of 5: pantetheine-phosphate adenylyltransferase (EC 2.7.7.3). Genes: coaD (SAMN04488242_1105, A0A1G9J8R4)
  (R)-4'-phosphopantetheine + ATP + H(+) = 3'-dephospho-CoA + diphosphate [RHEA:19801]
Step 5 of 5: dephospho-CoA kinase (EC 2.7.1.24). Genes: coaE (SAMN04488242_2135, A0A1G9LJZ1)
  3'-dephospho-CoA + ATP = ADP + CoA + H(+) [RHEA:18245]

Pathway: coenzyme A biosynthesis (cofactor biosynthesis) in Tessaracoccus oleiagri.
